L-histidine biosynthesis in Sphingopyxis italica

Class: Amino-acid biosynthesis. Proteins placed by automatic annotation (unreviewed entries).

Sub-pathway: L-histidine from 5-phospho-alpha-D-ribose 1-diphosphate
Step 1 of 9: ATP phosphoribosyltransferase (EC 2.4.2.17). Genes: hisG (GGR90_002418, A0A7X5XSN1)
  1-(5-phospho-beta-D-ribosyl)-ATP + diphosphate = 5-phospho-alpha-D-ribose 1-diphosphate + ATP [RHEA:18473]
Step 2 of 9: phosphoribosyl-ATP diphosphatase (EC 3.6.1.31). Genes: hisE (GGR90_001518, A0A7X5XQW1)
  1-(5-phospho-beta-D-ribosyl)-ATP + H2O = 1-(5-phospho-beta-D-ribosyl)-5'-AMP + diphosphate + H(+) [RHEA:22828]
Step 3 of 9: phosphoribosyl-AMP cyclohydrolase (EC 3.5.4.19); phosphoribosyl-ATP diphosphatase (EC 3.6.1.31). Genes: hisI (GGR90_002056, A0A7X6B9B0)
  1-(5-phospho-beta-D-ribosyl)-5'-AMP + H2O = 1-(5-phospho-beta-D-ribosyl)-5-[(5-phospho-beta-D-ribosylamino)methylideneamino]imidazole-4-carboxamide [RHEA:20049]
  1-(5-phospho-beta-D-ribosyl)-ATP + H2O = 1-(5-phospho-beta-D-ribosyl)-5'-AMP + diphosphate + H(+) [RHEA:22828]
Step 4 of 9: 1-(5-phosphoribosyl)-5-[(5-phosphoribosylamino)methylideneamino]imidazole-4-carboxamide isomerase (EC 5.3.1.16). Genes: hisA (GGR90_000789, A0A7X6B8E1)
  1-(5-phospho-beta-D-ribosyl)-5-[(5-phospho-beta-D-ribosylamino)methylideneamino]imidazole-4-carboxamide = 5-[(5-phospho-1-deoxy-D-ribulos-1-ylimino)methylamino]-1-(5-phospho-beta-D-ribosyl)imidazole-4-carboxamide [RHEA:15469]
Step 5 of 9: imidazole glycerol-phosphate synthase (EC 4.3.2.10). Genes: hisF (GGR90_000788, A0A7X6B864)
  5-[(5-phospho-1-deoxy-D-ribulos-1-ylimino)methylamino]-1-(5-phospho-beta-D-ribosyl)imidazole-4-carboxamide + L-glutamine = D-erythro-1-(imidazol-4-yl)glycerol 3-phosphate + 5-amino-1-(5-phospho-beta-D-ribosyl)imidazole-4-carboxamide + L-glutamate + H(+) [RHEA:24793]
Step 5 of 9: imidazole glycerol-phosphate synthase (EC 4.3.2.10); glutaminase (EC 3.5.1.2). Genes: hisH (GGR90_000790, A0A7X6B8P5)
  5-[(5-phospho-1-deoxy-D-ribulos-1-ylimino)methylamino]-1-(5-phospho-beta-D-ribosyl)imidazole-4-carboxamide + L-glutamine = D-erythro-1-(imidazol-4-yl)glycerol 3-phosphate + 5-amino-1-(5-phospho-beta-D-ribosyl)imidazole-4-carboxamide + L-glutamate + H(+) [RHEA:24793]
  L-glutamine + H2O = L-glutamate + NH4(+) [RHEA:15889]
Step 6 of 9: imidazoleglycerol-phosphate dehydratase (EC 4.2.1.19). Genes: hisB (GGR90_000791, A0A7X6B7T5)
  D-erythro-1-(imidazol-4-yl)glycerol 3-phosphate = 3-(imidazol-4-yl)-2-oxopropyl phosphate + H2O [RHEA:11040]
Step 7 of 9: histidinol-phosphate transaminase (EC 2.6.1.9). Genes: hisC (GGR90_001372, A0A7X5XQ75)
  L-histidinol phosphate + 2-oxoglutarate = 3-(imidazol-4-yl)-2-oxopropyl phosphate + L-glutamate [RHEA:23744]
Step 9 of 9: histidinol dehydrogenase (EC 1.1.1.23). Genes: hisD (GGR90_002417, A0A7X5XSQ6)
  L-histidinol + 2 NAD(+) + H2O = L-histidine + 2 NADH + 3 H(+) [RHEA:20641]
